Organism: Evansella caseinilytica. Proteins placed by automatic annotation (unreviewed entries).

Sub-pathway: ppGpp from GTP
Step 1 of 2: GTP diphosphokinase (EC 2.7.6.5). Genes: SAMN05421736_10268 (A0A1H3K6Y8)
  GTP + ATP = guanosine 3'-diphosphate 5'-triphosphate + AMP [RHEA:22088]

Not placed at a step:
Other members. Genes: SAMN05421736_10541 (A0A1H3PGC4), SAMN05421736_107159 (A0A1H3R3C2)

Pathway: ppGpp biosynthesis (purine metabolism) in Evansella caseinilytica.
